L-kynurenine degradation in Ceraceosorus guamensis

Class: Amino-acid degradation. Proteins placed by automatic annotation (unreviewed entries).

Sub-pathway: L-alanine and anthranilate from L-kynurenine
Step 1 of 1: kynureninase (EC 3.7.1.3). Genes: BNA5 (IE81DRAFT_319633, A0A316W799)
  L-kynurenine + H2O = anthranilate + L-alanine + H(+) [RHEA:16813]
  3-hydroxy-L-kynurenine + H2O = 3-hydroxyanthranilate + L-alanine + H(+) [RHEA:25143]
